A KEGG organism pathway
Organism: Burkholderia vietnamiensis G4 (Prokaryotes > Bacteria > Betaproteobacteria > Burkholderia)
The steps and any description are KEGG's general ones. This genome's genes are matched to them by orthology.

Reactions
UDP-glucose <=> UDP-glucuronate. UDP-glucose + H2O + 2 NAD+ <=> UDP-glucuronate + 2 NADH + 2 H+ (R00286, EC 1.1.1.22). Catalysed by UDPglucose 6-dehydrogenase: Bcep1808_6511, Bcep1808_4202, Bcep1808_0972.
D-Xylulose <=> D-Xylulose 5-phosphate. ATP + D-Xylulose <=> ADP + D-Xylulose 5-phosphate (R01639, EC 2.7.1.17). Catalysed by xylulokinase: Bcep1808_2703, Bcep1808_6450, Bcep1808_2719.
D-Glucose 1-phosphate => UDP-glucose. UTP + D-Glucose 1-phosphate <=> Diphosphate + UDP-glucose (R00289, EC 2.7.7.9). Catalysed by UTP--glucose-1-phosphate uridylyltransferase: Bcep1808_1402, Bcep1808_6508, Bcep1808_4479.
D-Xylose => D-Xylonolactone. D-Xylose + NAD+ <=> D-Xylonolactone + NADH + H+ (R01429, EC 1.1.1.175). Catalysed by D-xylose 1-dehydrogenase: Bcep1808_0599.
D-Xylonate <=> 2-Dehydro-3-deoxy-D-xylonate. D-Xylonate <=> 2-Dehydro-3-deoxy-D-xylonate + H2O (R02429, EC 4.2.1.82). Catalysed by xylonate dehydratase: Bcep1808_5602.
2,5-Dioxopentanoate => 2-Oxoglutarate. 2,5-Dioxopentanoate + NADP+ + H2O <=> 2-Oxoglutarate + NADPH + H+ (R00264, EC 1.2.1.26). Catalysed by 2,5-dioxopentanoate dehydrogenase: Bcep1808_4700, Bcep1808_3562.
D-Xylose <=> D-Xylulose (R01432, EC 5.3.1.5). Catalysed by xylose isomerase: Bcep1808_6451.
D-Ribulose 5-phosphate <=> D-Xylulose 5-phosphate (R01529, EC 5.1.3.1). Catalysed by ribulose-phosphate 3-epimerase: Bcep1808_0513.
D-Arabitol <=> D-Xylulose. D-Arabitol + NAD+ <=> D-Xylulose + NADH + H+ (R05604, EC 1.1.1.11). Catalysed by D-arabinitol 4-dehydrogenase: Bcep1808_2702.

This pathway is Pentose and glucuronate interconversions - Burkholderia vietnamiensis G4.
KEGG pathway bvi00040
Class: Metabolism > Carbohydrate metabolism
